Organism: Priestia aryabhattai. Proteins placed by automatic annotation (unreviewed entries).

Member: fructose-bisphosphatase (EC 3.1.3.11). Genes: fbp (HNP21_000329, A0A7W3N6I2)
  beta-D-fructose 1,6-bisphosphate + H2O = beta-D-fructose 6-phosphate + phosphate [RHEA:11064]
Member: glucose-6-phosphate isomerase (EC 5.3.1.9). Genes: pgi (HNP21_004680, A0A7W3NEL0)
  alpha-D-glucose 6-phosphate = beta-D-fructose 6-phosphate [RHEA:11816]
Member: triose-phosphate isomerase (EC 5.3.1.1). Genes: tpiA (HNP21_004566, A0A7W3RGL0)
  D-glyceraldehyde 3-phosphate = dihydroxyacetone phosphate [RHEA:18585]
Member: phosphoenolpyruvate carboxykinase (ATP) (EC 4.1.1.49). Genes: pckA (HNP21_003163, A0A1S2C101)
  oxaloacetate + ATP = phosphoenolpyruvate + ADP + CO2 [RHEA:18617]
Member: L-serine ammonia-lyase (EC 4.3.1.17). Genes: HNP21_003794 (A0A7W3RG34)
  L-serine = pyruvate + NH4(+) [RHEA:19169]

Pathway: gluconeogenesis (carbohydrate biosynthesis) in Priestia aryabhattai.
